2-deoxy-D-ribose 1-phosphate degradation in Vidua chalybeata

Class: Carbohydrate degradation. Proteins placed by automatic annotation (unreviewed entries).

Sub-pathway: D-glyceraldehyde 3-phosphate and acetaldehyde from 2-deoxy-alpha-D-ribose 1-phosphate
Step 2 of 2: deoxyribose-phosphate aldolase (EC 4.1.2.4). Genes: Dera (VIDCHA_R07487, A0A851L5P0)
  2-deoxy-D-ribose 5-phosphate = D-glyceraldehyde 3-phosphate + acetaldehyde [RHEA:12821]
